Organism: Nothoprocta ornata. Proteins placed by automatic annotation (unreviewed entries).

Member: molybdopterin molybdotransferase (EC 2.10.1.1); molybdopterin adenylyltransferase (EC 2.7.7.75). Genes: Gphn (NOTORN_R03557, A0A7K7ASQ4)
  adenylyl-molybdopterin + molybdate = Mo-molybdopterin + AMP + H(+) [RHEA:35047]
  molybdopterin + ATP + H(+) = adenylyl-molybdopterin + diphosphate [RHEA:31331]
Member: cyclic pyranopterin monophosphate synthase (EC 4.6.1.17); GTP 3',8-cyclase (EC 4.1.99.22). Genes: Mocs1_0 (NOTORN_R06999, A0A7K7AXL0)
  (8S)-3',8-cyclo-7,8-dihydroguanosine 5'-triphosphate = cyclic pyranopterin phosphate + diphosphate [RHEA:49580]
  GTP + AH2 + S-adenosyl-L-methionine = (8S)-3',8-cyclo-7,8-dihydroguanosine 5'-triphosphate + 5'-deoxyadenosine + L-methionine + A + H(+) [RHEA:49576]
Other members. Genes: Mocs2_1 (NOTORN_R15202, A0A7K7B2T4), Mocs1_1 (NOTORN_R12869, A0A7K7BEX9)

Pathway: molybdopterin biosynthesis (cofactor biosynthesis) in Nothoprocta ornata.
